One subsystem of Photobacterium_phosphoreum_S17_bc13_testmultiplegenomes (TheMEMOLab/SalmonMicrobialGenomeAtlas_SMGA), a genome-scale metabolic model of Photobacterium phosphoreum: 150 reactions and 227 genes (part 2 of 2).
The model file names no subsystems; reactions are grouped by the subsystem or pathway that their identifiers have in BiGG, VMH, KEGG or MetaCyc, so a group may be only a fragment of its pathway.

reaction | equation | compartment | EC | gene rule | PMID
Transport of dicarboxylates extracellular | Fumarate [extracellular space] + H+ [extracellular space] <-> H+ [cytosol] + Fumarate [cytosol] | several | 2.A.56.-.- | Photobacterium_phosphoreum_S17_bc13__testmultiplegenomes.RAST.CDS.1056 or Photobacterium_phosphoreum_S17_bc13__testmultiplegenomes.RAST.CDS.2217 | -
TRANS RXNBWI 115531ce | Glycerol 3-phosphate [extracellular space] + H+ [extracellular space] <-> H+ [cytosol] + Glycerol 3-phosphate [cytosol] | several | - | Photobacterium_phosphoreum_S17_bc13__testmultiplegenomes.RAST.CDS.1925 | -
TRANS RXNBWI 115637cemaizeexpGLY | Glycine [extracellular space] + H+ [extracellular space] <-> H+ [cytosol] + Glycine [cytosol] | several | 2.A.3.1.- | unknown gene | -
L lactate reversible transport via proton symport | H+ [extracellular space] + L-Lactate [extracellular space] <-> H+ [cytosol] + L-Lactate [cytosol] | several | - | Photobacterium_phosphoreum_S17_bc13__testmultiplegenomes.RAST.CDS.112 | -
ATP phosphohydrolase disaccharide importing | ATP [cytosol] + H2O [cytosol] + Maltotriose [extracellular space] -> H+ [cytosol] + ADP [cytosol] + Phosphate [cytosol] + Maltotriose [cytosol] | several | 3.6.3.18 | Photobacterium_phosphoreum_S17_bc13__testmultiplegenomes.RAST.CDS.918 | -
TRANS RXNAVI 26524cebrachyexpMELIBIOSE | H+ [extracellular space] + Melibiose [extracellular space] <-> H+ [cytosol] + Melibiose [cytosol] | several | - | Photobacterium_phosphoreum_S17_bc13__testmultiplegenomes.RAST.CDS.4701 or Photobacterium_phosphoreum_S17_bc13__testmultiplegenomes.RAST.CDS.4700 or Photobacterium_phosphoreum_S17_bc13__testmultiplegenomes.RAST.CDS.611 or Photobacterium_phosphoreum_S17_bc13__testmultiplegenomes.RAST.CDS.4702 | -
L methionine S oxide transport via ABC system | ATP [cytosol] + H2O [cytosol] + L-Methionine Sulfoxide [extracellular space] -> H+ [cytosol] + ADP [cytosol] + Phosphate [cytosol] + L-Methionine Sulfoxide [cytosol] | several | - | Photobacterium_phosphoreum_S17_bc13__testmultiplegenomes.RAST.CDS.1427 and Photobacterium_phosphoreum_S17_bc13__testmultiplegenomes.RAST.CDS.1428 | -
L methionine R oxide transport via ABC system | ATP [cytosol] + H2O [cytosol] + L-methionine-R-sulfoxide [extracellular space] -> H+ [cytosol] + ADP [cytosol] + Phosphate [cytosol] + L-methionine-R-sulfoxide [cytosol] | several | - | Photobacterium_phosphoreum_S17_bc13__testmultiplegenomes.RAST.CDS.1427 and Photobacterium_phosphoreum_S17_bc13__testmultiplegenomes.RAST.CDS.1428 | -
manganese transport in via proton symport | H+ [extracellular space] + Manganese [extracellular space] -> H+ [cytosol] + Manganese [cytosol] | several | 2.A.55.-.- | Photobacterium_phosphoreum_S17_bc13__testmultiplegenomes.RAST.CDS.3848 | -
riboflavin transport in via proton symport | H+ [extracellular space] + Riboflavin [extracellular space] <-> H+ [cytosol] + Riboflavin [cytosol] | several | - | unknown gene | -
Transport of succinate extracellular | H+ [extracellular space] + Succinate [extracellular space] <-> H+ [cytosol] + Succinate [cytosol] | several | 2.A.56.-.- | Photobacterium_phosphoreum_S17_bc13__testmultiplegenomes.RAST.CDS.37 or Photobacterium_phosphoreum_S17_bc13__testmultiplegenomes.RAST.CDS.1056 or Photobacterium_phosphoreum_S17_bc13__testmultiplegenomes.RAST.CDS.2217 | -
TRANS RXNBWI 115637cemaizeexpTRP | H+ [extracellular space] + L-Tryptophan [extracellular space] <-> H+ [cytosol] + L-Tryptophan [cytosol] | several | 2.A.3.1.- | Photobacterium_phosphoreum_S17_bc13__testmultiplegenomes.RAST.CDS.1433 | -
TRANS RXNBWI 115637cemaizeexpVAL | H+ [extracellular space] + L-Valine [extracellular space] <-> H+ [cytosol] + L-Valine [cytosol] | several | - | unknown gene | -
D xylose transport in via proton symport | H+ [extracellular space] + D-Xylose [extracellular space] <-> H+ [cytosol] + D-Xylose [cytosol] | several | - | Photobacterium_phosphoreum_S17_bc13__testmultiplegenomes.RAST.CDS.3555 | -
Transport of putrescine extracellular | H+ [extracellular space] + Putrescine [extracellular space] -> H+ [cytosol] + Putrescine [cytosol] | several | - | Photobacterium_phosphoreum_S17_bc13__testmultiplegenomes.RAST.CDS.3052 or Photobacterium_phosphoreum_S17_bc13__testmultiplegenomes.RAST.CDS.1957 or Photobacterium_phosphoreum_S17_bc13__testmultiplegenomes.RAST.CDS.1951 or Photobacterium_phosphoreum_S17_bc13__testmultiplegenomes.RAST.CDS.1954 | -
Adenosylcobalamin transport via ABC system periplasm | ATP [cytosol] + H2O [cytosol] + Adenosylcobalamin [extracellular space] -> H+ [cytosol] + ADP [cytosol] + Phosphate [cytosol] + Adenosylcobalamin [cytosol] | several | 3.6.3.33 | Photobacterium_phosphoreum_S17_bc13__testmultiplegenomes.RAST.CDS.214 or Photobacterium_phosphoreum_S17_bc13__testmultiplegenomes.RAST.CDS.2472 or Photobacterium_phosphoreum_S17_bc13__testmultiplegenomes.RAST.CDS.215 | -
D alanyl D alanine DalaDala transport via ABC system periplasm | ATP [cytosol] + H2O [cytosol] + D-Alanyl-D-alanine [extracellular space] -> H+ [cytosol] + ADP [cytosol] + Phosphate [cytosol] + D-Alanyl-D-alanine [cytosol] | several | 3.6.3.23 | Photobacterium_phosphoreum_S17_bc13__testmultiplegenomes.RAST.CDS.1984 or Photobacterium_phosphoreum_S17_bc13__testmultiplegenomes.RAST.CDS.1986 or Photobacterium_phosphoreum_S17_bc13__testmultiplegenomes.RAST.CDS.1987 | -
ABC 5 RXNcp | ATP [cytosol] + H2O [cytosol] + Cob(I)alamin [extracellular space] -> H+ [cytosol] + ADP [cytosol] + Phosphate [cytosol] + Cob(I)alamin [cytosol] | several | 3.6.3.33 | Photobacterium_phosphoreum_S17_bc13__testmultiplegenomes.RAST.CDS.2166 or Photobacterium_phosphoreum_S17_bc13__testmultiplegenomes.RAST.CDS.2472 or Photobacterium_phosphoreum_S17_bc13__testmultiplegenomes.RAST.CDS.214 or Photobacterium_phosphoreum_S17_bc13__testmultiplegenomes.RAST.CDS.215 | -
TRANS RXN 99cp | Choline [extracellular space] + H+ [extracellular space] <-> H+ [cytosol] + Choline [cytosol] | several | - | Photobacterium_phosphoreum_S17_bc13__testmultiplegenomes.RAST.CDS.983 or (Photobacterium_phosphoreum_S17_bc13__testmultiplegenomes.RAST.CDS.3265 or Photobacterium_phosphoreum_S17_bc13__testmultiplegenomes.RAST.CDS.4376 or Photobacterium_phosphoreum_S17_bc13__testmultiplegenomes.RAST.CDS.650 or Photobacterium_phosphoreum_S17_bc13__testmultiplegenomes.RAST.CDS.3408) | -
Chlorideproton antiport | H+ [cytosol] + 2 Chloride [extracellular space] <-> H+ [extracellular space] + 2 Chloride [cytosol] | several | - | Photobacterium_phosphoreum_S17_bc13__testmultiplegenomes.RAST.CDS.2467 | -
cobalt Co plus 2 transport via diffusion extracellular to periplasm | Co2+ [cytosol] <-> Co2+ [extracellular space] | several | - | Photobacterium_phosphoreum_S17_bc13__testmultiplegenomes.RAST.CDS.399 or Photobacterium_phosphoreum_S17_bc13__testmultiplegenomes.RAST.CDS.3551 | -
L carnitine outward transport H plus antiport | L-Carnitine [extracellular space] + H+ [extracellular space] <-> H+ [cytosol] + L-Carnitine [cytosol] | several | - | Photobacterium_phosphoreum_S17_bc13__testmultiplegenomes.RAST.CDS.4376 or Photobacterium_phosphoreum_S17_bc13__testmultiplegenomes.RAST.CDS.3265 or Photobacterium_phosphoreum_S17_bc13__testmultiplegenomes.RAST.CDS.650 or Photobacterium_phosphoreum_S17_bc13__testmultiplegenomes.RAST.CDS.3408 | -
iron II transport via diffusion extracellular to periplasm | Fe2+ [cytosol] <-> Fe2+ [extracellular space] | several | - | Photobacterium_phosphoreum_S17_bc13__testmultiplegenomes.RAST.CDS.2933 or Photobacterium_phosphoreum_S17_bc13__testmultiplegenomes.RAST.CDS.3218 | -
hydrogen transport via diffusion extracellular to periplasm | Hydrogen [cytosol] <-> Hydrogen [extracellular space] | several | - | unknown gene | -
Mercury Hg plus 2 ABC transporter periplasm | ATP [cytosol] + H2O [cytosol] + Mercury charged 2 [cytosol] -> H+ [cytosol] + ADP [cytosol] + Phosphate [cytosol] + Mercury charged 2 [extracellular space] | several | - | Photobacterium_phosphoreum_S17_bc13__testmultiplegenomes.RAST.CDS.1352 or Photobacterium_phosphoreum_S17_bc13__testmultiplegenomes.RAST.CDS.1353 or Photobacterium_phosphoreum_S17_bc13__testmultiplegenomes.RAST.CDS.1012 | -
hydrogenase ubiquinone 8 2 protons periplasm | 2 H+ [cytosol] + Hydrogen [cytosol] + Ubiquinone-8 [cytosol] -> 2 H+ [extracellular space] + Ubiquinol-8 [cytosol] | several | 1.18.99.1 | (Photobacterium_phosphoreum_S17_bc13__testmultiplegenomes.RAST.CDS.2990 or Photobacterium_phosphoreum_S17_bc13__testmultiplegenomes.RAST.CDS.2824) and Photobacterium_phosphoreum_S17_bc13__testmultiplegenomes.RAST.CDS.3490 and Photobacterium_phosphoreum_S17_bc13__testmultiplegenomes.RAST.CDS.3488 and Photobacterium_phosphoreum_S17_bc13__testmultiplegenomes.RAST.CDS.3489 and Photobacterium_phosphoreum_S17_bc13__testmultiplegenomes.RAST.CDS.3487 | -
maltohexaose transport via ABC system periplasm | ATP [cytosol] + H2O [cytosol] + Maltohexaose [extracellular space] -> H+ [cytosol] + ADP [cytosol] + Phosphate [cytosol] + Maltohexaose [cytosol] | several | - | Photobacterium_phosphoreum_S17_bc13__testmultiplegenomes.RAST.CDS.918 | -
NMN permease periplasm | NMN [extracellular space] <-> NMN [cytosol] | several | - | Photobacterium_phosphoreum_S17_bc13__testmultiplegenomes.RAST.CDS.4143 | -
Nitrate reductase Ubiquinol 8 periplasm | 2 H+ [cytosol] + Nitrate [cytosol] + Ubiquinol-8 [cytosol] -> H2O [cytosol] + 2 H+ [extracellular space] + Nitrite [cytosol] + Ubiquinone-8 [cytosol] | several | 1.7.99.4 | (Photobacterium_phosphoreum_S17_bc13__testmultiplegenomes.RAST.CDS.2745 and Photobacterium_phosphoreum_S17_bc13__testmultiplegenomes.RAST.CDS.2744) or Photobacterium_phosphoreum_S17_bc13__testmultiplegenomes.RAST.CDS.2856 | -
Nitrate reductase Menaquinol 8 periplasm | 2 H+ [cytosol] + Nitrate [cytosol] + Menaquinol 8 [cytosol] -> H2O [cytosol] + 2 H+ [extracellular space] + Nitrite [cytosol] + Menaquinone 8 [cytosol] | several | - | Photobacterium_phosphoreum_S17_bc13__testmultiplegenomes.RAST.CDS.2856 or (Photobacterium_phosphoreum_S17_bc13__testmultiplegenomes.RAST.CDS.867 or Photobacterium_phosphoreum_S17_bc13__testmultiplegenomes.RAST.CDS.2859) | -
3 phenylpropionate transport via proton symport reversible periplasm | H+ [extracellular space] + Phenylpropanoate [extracellular space] <-> H+ [cytosol] + Phenylpropanoate [cytosol] | several | - | Photobacterium_phosphoreum_S17_bc13__testmultiplegenomes.RAST.CDS.810 or Photobacterium_phosphoreum_S17_bc13__testmultiplegenomes.RAST.CDS.2213 | -
NADP transhydrogenase periplasm | 2 H+ [extracellular space] + NADH [cytosol] + NADP+ [cytosol] -> 2 H+ [cytosol] + NAD+ [cytosol] + NADPH [cytosol] | several | 1.6.1.1 | Photobacterium_phosphoreum_S17_bc13__testmultiplegenomes.RAST.CDS.3825 or Photobacterium_phosphoreum_S17_bc13__testmultiplegenomes.RAST.CDS.3826 or Photobacterium_phosphoreum_S17_bc13__testmultiplegenomes.RAST.CDS.3825 or Photobacterium_phosphoreum_S17_bc13__testmultiplegenomes.RAST.CDS.2162 | -
TRANS RXNBWI 115637cemaizeexpMET | H+ [extracellular space] + L-Methionine [extracellular space] -> H+ [cytosol] + L-Methionine [cytosol] | several | - | unknown gene | -
TRANS RXNBWI 115637cemaizeexpGLN | L-Glutamine [extracellular space] + H+ [extracellular space] <-> H+ [cytosol] + L-Glutamine [cytosol] | several | - | unknown gene | -
TRANS RXNBWI 115637cemaizeexpCYS | L-Cysteine [extracellular space] + H+ [extracellular space] <-> H+ [cytosol] + L-Cysteine [cytosol] | several | - | unknown gene | -
Biotin uptake | Biotin [extracellular space] + H+ [extracellular space] <-> H+ [cytosol] + Biotin [cytosol] | several | - | unknown gene | -
S adenosylmethionine permease SAM3 | S-Adenosyl-L-methionine [extracellular space] + H+ [extracellular space] <-> H+ [cytosol] + S-Adenosyl-L-methionine [cytosol] | several | - | unknown gene | -
cytochrome c oxidase H plus e 2 | 6 H+ [cytosol] + 0.5 O2 [cytosol] + 2 Ferrocytochrome c-553 [cytosol] -> H2O [cytosol] + 4 H+ [extracellular space] + 2 Ferricytochrome c-553 [cytosol] | several | 1.9.3.1 | Photobacterium_phosphoreum_S17_bc13__testmultiplegenomes.RAST.CDS.1916 and Photobacterium_phosphoreum_S17_bc13__testmultiplegenomes.RAST.CDS.1915 and Photobacterium_phosphoreum_S17_bc13__testmultiplegenomes.RAST.CDS.1913 | -
NADH dehydrogenase ubiquinone 8 35 protons | 4.5 H+ [cytosol] + NADH [cytosol] + Ubiquinone-8 [cytosol] -> 3.5 H+ [extracellular space] + NAD+ [cytosol] + Ubiquinol-8 [cytosol] | several | 1.6.5.3 | Photobacterium_phosphoreum_S17_bc13__testmultiplegenomes.RAST.CDS.4182 and Photobacterium_phosphoreum_S17_bc13__testmultiplegenomes.RAST.CDS.4192 and Photobacterium_phosphoreum_S17_bc13__testmultiplegenomes.RAST.CDS.4189 and Photobacterium_phosphoreum_S17_bc13__testmultiplegenomes.RAST.CDS.4190 and Photobacterium_phosphoreum_S17_bc13__testmultiplegenomes.RAST.CDS.4184 and Photobacterium_phosphoreum_S17_bc13__testmultiplegenomes.RAST.CDS.4185 and Photobacterium_phosphoreum_S17_bc13__testmultiplegenomes.RAST.CDS.4180 and Photobacterium_phosphoreum_S17_bc13__testmultiplegenomes.RAST.CDS.4188 and Photobacterium_phosphoreum_S17_bc13__testmultiplegenomes.RAST.CDS.4191 and Photobacterium_phosphoreum_S17_bc13__testmultiplegenomes.RAST.CDS.4187 and Photobacterium_phosphoreum_S17_bc13__testmultiplegenomes.RAST.CDS.4181 and Photobacterium_phosphoreum_S17_bc13__testmultiplegenomes.RAST.CDS.4190 and Photobacterium_phosphoreum_S17_bc13__testmultiplegenomes.RAST.CDS.4186 and Photobacterium_phosphoreum_S17_bc13__testmultiplegenomes.RAST.CDS.4183 | -
L asparate transport via proton symport 3 H | L-Aspartate [extracellular space] + 3 H+ [extracellular space] -> 3 H+ [cytosol] + L-Aspartate [cytosol] | several | - | Photobacterium_phosphoreum_S17_bc13__testmultiplegenomes.RAST.CDS.1056 or Photobacterium_phosphoreum_S17_bc13__testmultiplegenomes.RAST.CDS.2217 | -
Succintate transport via proton symport 3 H | 3 H+ [extracellular space] + Succinate [extracellular space] -> 3 H+ [cytosol] + Succinate [cytosol] | several | - | Photobacterium_phosphoreum_S17_bc13__testmultiplegenomes.RAST.CDS.1056 or Photobacterium_phosphoreum_S17_bc13__testmultiplegenomes.RAST.CDS.2217 | -
Octadecanoate transport via proton symport | H+ [extracellular space] + Octadecanoate (n-C18:0) [extracellular space] <-> H+ [cytosol] + Octadecanoate (n-C18:0) [cytosol] | several | - | Photobacterium_phosphoreum_S17_bc13__testmultiplegenomes.RAST.CDS.762 or Photobacterium_phosphoreum_S17_bc13__testmultiplegenomes.RAST.CDS.2808 or Photobacterium_phosphoreum_S17_bc13__testmultiplegenomes.RAST.CDS.1128 or Photobacterium_phosphoreum_S17_bc13__testmultiplegenomes.RAST.CDS.2810 | -
Hexadecanoate transport via proton symport | H+ [extracellular space] + Hexadecanoate (n-C16:0) [extracellular space] <-> H+ [cytosol] + Hexadecanoate (n-C16:0) [cytosol] | several | - | Photobacterium_phosphoreum_S17_bc13__testmultiplegenomes.RAST.CDS.1128 or Photobacterium_phosphoreum_S17_bc13__testmultiplegenomes.RAST.CDS.2810 or Photobacterium_phosphoreum_S17_bc13__testmultiplegenomes.RAST.CDS.2808 or Photobacterium_phosphoreum_S17_bc13__testmultiplegenomes.RAST.CDS.762 | -
Tetradecanoate transport via proton symport | H+ [extracellular space] + Tetradecanoate (n-C14:0) [extracellular space] <-> H+ [cytosol] + Tetradecanoate (n-C14:0) [cytosol] | several | - | Photobacterium_phosphoreum_S17_bc13__testmultiplegenomes.RAST.CDS.1128 or Photobacterium_phosphoreum_S17_bc13__testmultiplegenomes.RAST.CDS.2810 or Photobacterium_phosphoreum_S17_bc13__testmultiplegenomes.RAST.CDS.2808 or Photobacterium_phosphoreum_S17_bc13__testmultiplegenomes.RAST.CDS.762 | -
Fucose 1 phosphate transport via phosphate antiport | 2 Phosphate [cytosol] + L-Fucose 1-phosphate [extracellular space] <-> 2 Phosphate [extracellular space] + L-Fucose 1-phosphate [cytosol] | several | - | Photobacterium_phosphoreum_S17_bc13__testmultiplegenomes.RAST.CDS.3211 | -
Lead Pb plus 2 ABC transporter | ATP [cytosol] + H2O [cytosol] + Pb [cytosol] -> H+ [cytosol] + ADP [cytosol] + Phosphate [cytosol] + Pb [extracellular space] | several | - | Photobacterium_phosphoreum_S17_bc13__testmultiplegenomes.RAST.CDS.1352 or Photobacterium_phosphoreum_S17_bc13__testmultiplegenomes.RAST.CDS.1353 or Photobacterium_phosphoreum_S17_bc13__testmultiplegenomes.RAST.CDS.1012 | -
Methane Transport | Methane [extracellular space] <-> Methane [cytosol] | several | - | unknown gene | -
Methanol diffusion | Methanol [extracellular space] <-> Methanol [cytosol] | several | - | unknown gene | -
phosphate ABC transporter permease protein | H+ [cytosol] + Diphosphate [cytosol] -> H+ [extracellular space] + Diphosphate [extracellular space] | several | - | Photobacterium_phosphoreum_S17_bc13__testmultiplegenomes.RAST.CDS.2400 | -
Pyridoxal transport | Pyridoxal [extracellular space] <-> Pyridoxal [cytosol] | several | - | unknown gene | -
Gly Cys ABC transporters | ATP [cytosol] + H2O [cytosol] + glycys [extracellular space] -> H+ [cytosol] + ADP [cytosol] + Phosphate [cytosol] + glycys [cytosol] | several | 3.A.1.5.- | Photobacterium_phosphoreum_S17_bc13__testmultiplegenomes.RAST.CDS.1099 or Photobacterium_phosphoreum_S17_bc13__testmultiplegenomes.RAST.CDS.1098 | -
Nitrate reductase cytochrome c type 2 protons translocated | 3 H+ [extracellular space] + Nitrate [cytosol] + cytcr [cytosol] -> H2O [cytosol] + Nitrite [cytosol] + cytcox [cytosol] | several | - | (Photobacterium_phosphoreum_S17_bc13__testmultiplegenomes.RAST.CDS.2860 or Photobacterium_phosphoreum_S17_bc13__testmultiplegenomes.RAST.CDS.868) or Photobacterium_phosphoreum_S17_bc13__testmultiplegenomes.RAST.CDS.2745 or Photobacterium_phosphoreum_S17_bc13__testmultiplegenomes.RAST.CDS.2744 or Photobacterium_phosphoreum_S17_bc13__testmultiplegenomes.RAST.CDS.2743 or Photobacterium_phosphoreum_S17_bc13__testmultiplegenomes.RAST.CDS.2856 or (Photobacterium_phosphoreum_S17_bc13__testmultiplegenomes.RAST.CDS.867 or Photobacterium_phosphoreum_S17_bc13__testmultiplegenomes.RAST.CDS.2859) | -
ATP phosphohydrolase disaccharide importing | ATP [cytosol] + H2O [cytosol] + N,N'-diacetylchitobiose [extracellular space] -> H+ [cytosol] + ADP [cytosol] + Phosphate [cytosol] + N,N'-diacetylchitobiose [cytosol] | several | 3.6.3.18 | Photobacterium_phosphoreum_S17_bc13__testmultiplegenomes.RAST.CDS.2456 or (Photobacterium_phosphoreum_S17_bc13__testmultiplegenomes.RAST.CDS.3702 or Photobacterium_phosphoreum_S17_bc13__testmultiplegenomes.RAST.CDS.2460 or Photobacterium_phosphoreum_S17_bc13__testmultiplegenomes.RAST.CDS.3276) or (Photobacterium_phosphoreum_S17_bc13__testmultiplegenomes.RAST.CDS.2459 or Photobacterium_phosphoreum_S17_bc13__testmultiplegenomes.RAST.CDS.3275) or Photobacterium_phosphoreum_S17_bc13__testmultiplegenomes.RAST.CDS.2457 or (Photobacterium_phosphoreum_S17_bc13__testmultiplegenomes.RAST.CDS.2458 or Photobacterium_phosphoreum_S17_bc13__testmultiplegenomes.RAST.CDS.3274) | -
nonpolar amino acid transporting ATPase | ATP [cytosol] + H2O [cytosol] + L-Proline [extracellular space] -> H+ [cytosol] + ADP [cytosol] + Phosphate [cytosol] + L-Proline [cytosol] | several | 3.6.3.22 | Photobacterium_phosphoreum_S17_bc13__testmultiplegenomes.RAST.CDS.4316 or Photobacterium_phosphoreum_S17_bc13__testmultiplegenomes.RAST.CDS.4317 or Photobacterium_phosphoreum_S17_bc13__testmultiplegenomes.RAST.CDS.4318 | -
Na plus Proline L symporter | Sodium [extracellular space] + L-Proline [extracellular space] <-> L-Proline [cytosol] + Sodium [cytosol] | several | - | Photobacterium_phosphoreum_S17_bc13__testmultiplegenomes.RAST.CDS.3206 or Photobacterium_phosphoreum_S17_bc13__testmultiplegenomes.RAST.CDS.3428 | -
TRANS RXNBWI 115637cemaizeexpPRO | H+ [cytosol] + L-Proline [cytosol] -> H+ [extracellular space] + L-Proline [extracellular space] | several | - | unknown gene | -
spermidine transport via ABC system | ATP [cytosol] + H2O [cytosol] + Spermidine [extracellular space] -> H+ [cytosol] + ADP [cytosol] + Phosphate [cytosol] + Spermidine [cytosol] | several | 3.6.3.31 | Photobacterium_phosphoreum_S17_bc13__testmultiplegenomes.RAST.CDS.472 or (Photobacterium_phosphoreum_S17_bc13__testmultiplegenomes.RAST.CDS.3112 or Photobacterium_phosphoreum_S17_bc13__testmultiplegenomes.RAST.CDS.471 or Photobacterium_phosphoreum_S17_bc13__testmultiplegenomes.RAST.CDS.3536) or Photobacterium_phosphoreum_S17_bc13__testmultiplegenomes.RAST.CDS.474 or Photobacterium_phosphoreum_S17_bc13__testmultiplegenomes.RAST.CDS.473 | -
spermidine transport in via proton antiport | H+ [extracellular space] + Spermidine [cytosol] <-> H+ [cytosol] + Spermidine [extracellular space] | several | - | unknown gene | -
TRANS RXN 187ce | Potassium [cytosol] -> Potassium [extracellular space] | several | 1.A.1.-.- | Photobacterium_phosphoreum_S17_bc13__testmultiplegenomes.RAST.CDS.934 | -
TRANS RXN 3ce | H+ [extracellular space] + Potassium [extracellular space] <-> H+ [cytosol] + Potassium [cytosol] | several | 2.A.37.-.- | Photobacterium_phosphoreum_S17_bc13__testmultiplegenomes.RAST.CDS.2063 or Photobacterium_phosphoreum_S17_bc13__testmultiplegenomes.RAST.CDS.3146 or (Photobacterium_phosphoreum_S17_bc13__testmultiplegenomes.RAST.CDS.2000 or Photobacterium_phosphoreum_S17_bc13__testmultiplegenomes.RAST.CDS.2062) | -
TRANS RXNBWI 115525cemaizeexpK plus | H+ [extracellular space] + Potassium [cytosol] -> H+ [cytosol] + Potassium [extracellular space] | several | 2.A.37.-.- | Photobacterium_phosphoreum_S17_bc13__testmultiplegenomes.RAST.CDS.1785 | -
Na plus malate symporter | L-Malate [extracellular space] + Sodium [extracellular space] <-> L-Malate [cytosol] + Sodium [cytosol] | several | - | Photobacterium_phosphoreum_S17_bc13__testmultiplegenomes.RAST.CDS.3764 | -
Maltose permease MAL31 | H+ [cytosol] + L-Malate [cytosol] -> H+ [extracellular space] + L-Malate [extracellular space] | several | 2.A.56.-.- | Photobacterium_phosphoreum_S17_bc13__testmultiplegenomes.RAST.CDS.1056 or Photobacterium_phosphoreum_S17_bc13__testmultiplegenomes.RAST.CDS.3764 or Photobacterium_phosphoreum_S17_bc13__testmultiplegenomes.RAST.CDS.2217 | -
TRANS RXNBWI 115637cemaizeexpGLT | H+ [cytosol] + L-Glutamate [cytosol] -> L-Glutamate [extracellular space] + H+ [extracellular space] | several | - | Photobacterium_phosphoreum_S17_bc13__testmultiplegenomes.RAST.CDS.3027 or Photobacterium_phosphoreum_S17_bc13__testmultiplegenomes.RAST.CDS.902 or Photobacterium_phosphoreum_S17_bc13__testmultiplegenomes.RAST.CDS.1065 | -
Na plus glutamate symport | L-Glutamate [extracellular space] + Sodium [extracellular space] <-> L-Glutamate [cytosol] + Sodium [cytosol] | several | - | Photobacterium_phosphoreum_S17_bc13__testmultiplegenomes.RAST.CDS.1065 or Photobacterium_phosphoreum_S17_bc13__testmultiplegenomes.RAST.CDS.902 or Photobacterium_phosphoreum_S17_bc13__testmultiplegenomes.RAST.CDS.838 or Photobacterium_phosphoreum_S17_bc13__testmultiplegenomes.RAST.CDS.3027 | -
TRANS RXN 261cp | L-Glutamate [extracellular space] + 4-Aminobutanoate [cytosol] <-> 4-Aminobutanoate [extracellular space] + L-Glutamate [cytosol] | several | - | Photobacterium_phosphoreum_S17_bc13__testmultiplegenomes.RAST.CDS.4117 or Photobacterium_phosphoreum_S17_bc13__testmultiplegenomes.RAST.CDS.1491 | -
L lysine transport out via proton antiport reversible | H+ [extracellular space] + L-Lysine [cytosol] <-> H+ [cytosol] + L-Lysine [extracellular space] | several | - | Photobacterium_phosphoreum_S17_bc13__testmultiplegenomes.RAST.CDS.1357 | -
LysineCadaverine antiporter periplasm | H+ [extracellular space] + L-Lysine [extracellular space] + 1,5-Diaminopentane [cytosol] <-> H+ [cytosol] + 1,5-Diaminopentane [extracellular space] + L-Lysine [cytosol] | several | - | Photobacterium_phosphoreum_S17_bc13__testmultiplegenomes.RAST.CDS.2445 | -
Pantothenate reversible transport via proton symport | H+ [cytosol] + pnto_R [cytosol] -> H+ [extracellular space] + pnto_R [extracellular space] | several | - | unknown gene | -
TRANS RXN 117cp | Sodium [extracellular space] + pnto_R [extracellular space] <-> pnto_R [cytosol] + Sodium [cytosol] | several | - | Photobacterium_phosphoreum_S17_bc13__testmultiplegenomes.RAST.CDS.2205 or Photobacterium_phosphoreum_S17_bc13__testmultiplegenomes.RAST.CDS.3239 | -
Copper transporting ATPase | ATP [cytosol] + H2O [cytosol] + Copper [cytosol] -> H+ [cytosol] + ADP [cytosol] + Phosphate [cytosol] + Copper [extracellular space] | several | 3.6.3.-, 3.6.3.4, 3.A.3.-.- | Photobacterium_phosphoreum_S17_bc13__testmultiplegenomes.RAST.CDS.489 or Photobacterium_phosphoreum_S17_bc13__testmultiplegenomes.RAST.CDS.1353 or Photobacterium_phosphoreum_S17_bc13__testmultiplegenomes.RAST.CDS.1012 or Photobacterium_phosphoreum_S17_bc13__testmultiplegenomes.RAST.CDS.1352 | -
Copper transport via ABC system | ATP [cytosol] + H2O [cytosol] + Copper [extracellular space] -> H+ [cytosol] + ADP [cytosol] + Phosphate [cytosol] + Copper [cytosol] | several | - | Photobacterium_phosphoreum_S17_bc13__testmultiplegenomes.RAST.CDS.1352 or Photobacterium_phosphoreum_S17_bc13__testmultiplegenomes.RAST.CDS.489 or Photobacterium_phosphoreum_S17_bc13__testmultiplegenomes.RAST.CDS.1353 or Photobacterium_phosphoreum_S17_bc13__testmultiplegenomes.RAST.CDS.1012 | -
formate transport in via proton symport | Formate [extracellular space] + H+ [extracellular space] <-> H+ [cytosol] + Formate [cytosol] | several | - | Photobacterium_phosphoreum_S17_bc13__testmultiplegenomes.RAST.CDS.1317 | -
formate dehydrogenase quinone 8 2 protons | 3 H+ [cytosol] + Formate [cytosol] + Ubiquinone-8 [cytosol] -> 2 H+ [extracellular space] + CO2 [cytosol] + Ubiquinol-8 [cytosol] | several | 1.2.2.1 | (Photobacterium_phosphoreum_S17_bc13__testmultiplegenomes.RAST.CDS.2615 or Photobacterium_phosphoreum_S17_bc13__testmultiplegenomes.RAST.CDS.469) and Photobacterium_phosphoreum_S17_bc13__testmultiplegenomes.RAST.CDS.2616 and (Photobacterium_phosphoreum_S17_bc13__testmultiplegenomes.RAST.CDS.3495 or Photobacterium_phosphoreum_S17_bc13__testmultiplegenomes.RAST.CDS.3494) and (Photobacterium_phosphoreum_S17_bc13__testmultiplegenomes.RAST.CDS.2617 or Photobacterium_phosphoreum_S17_bc13__testmultiplegenomes.RAST.CDS.2618) | -
TRANS RXN 213ce | Oxalate [extracellular space] + Formate [cytosol] <-> Formate [extracellular space] + Oxalate [cytosol] | several | - | Photobacterium_phosphoreum_S17_bc13__testmultiplegenomes.RAST.CDS.839 | -
TRANS RXN 141ce | Magnesium [cytosol] <-> Magnesium [extracellular space] | several | 1.A.35.-.- | Photobacterium_phosphoreum_S17_bc13__testmultiplegenomes.RAST.CDS.399 or Photobacterium_phosphoreum_S17_bc13__testmultiplegenomes.RAST.CDS.3551 | -
Mg2 plus importing ATPase | ATP [cytosol] + H2O [cytosol] + Magnesium [extracellular space] -> H+ [cytosol] + ADP [cytosol] + Phosphate [cytosol] + Magnesium [cytosol] | several | 3.6.3.2, 7.2.2.m | unknown gene | -

Subsystem: Transport